Protoheme biosynthesis in Candidatus Propionivibrio aalborgensis

Class: Porphyrin-containing compound metabolism. Proteins placed by automatic annotation (unreviewed entries).

Sub-pathway: protoheme from protoporphyrin-IX
Step 1 of 1: protoporphyrin ferrochelatase (EC 4.98.1.1); coproporphyrin ferrochelatase (EC 4.99.1.9). Genes: hemH (PROAA_260009, A0A1A8XUD4)
  heme b + 2 H(+) = protoporphyrin IX + Fe(2+) [RHEA:22584]
  Fe-coproporphyrin III + 2 H(+) = coproporphyrin III + Fe(2+) [RHEA:49572]

Not placed at a step:
Other members. Genes: PROAA_1850019 (A0A1A8XQU5)
